Pathway: Carbon fixation in photosynthetic organisms - Pectobacterium polaris
KEGG pathway ppoa00710
Organism: Pectobacterium polaris (Prokaryotes > Bacteria > Enterobacteria > Pectobacterium)
Projected from a reference pathway through KEGG orthologs, so not all of it need apply to this organism.
Only part of this genome's gene assignments is listed here.
Class: Metabolism > Energy metabolism

CAM (Crassulacean acid metabolism), dark (module M00168, complete in this genome)
1) Phosphoenolpyruvate + CO2 => Oxaloacetate. Orthophosphate + Oxaloacetate <=> H2O + Phosphoenolpyruvate + CO2 (R00345, EC 4.1.1.31). Catalysed by phosphoenolpyruvate carboxylase: BJK05_17460.
2) Oxaloacetate => (S)-Malate. (S)-Malate + NAD+ <=> Oxaloacetate + NADH + H+ (R00342, EC 1.1.1.37). Catalysed by malate dehydrogenase: BJK05_19780.

Reductive pentose phosphate cycle (Calvin cycle) (module M00165, partly present)
1) CO2 + D-Ribulose 1,5-bisphosphate => 3-Phospho-D-glycerate. Reaction R00024.
2) 3-Phospho-D-glycerate => 3-Phospho-D-glyceroyl phosphate. ATP + 3-Phospho-D-glycerate <=> ADP + 3-Phospho-D-glyceroyl phosphate (R01512, EC 2.7.2.3). Catalysed by phosphoglycerate kinase: BJK05_13485.
3) 3-Phospho-D-glyceroyl phosphate => D-Glyceraldehyde 3-phosphate. D-Glyceraldehyde 3-phosphate + Orthophosphate + NAD+ <=> 3-Phospho-D-glyceroyl phosphate + NADH + H+ (R01061, EC 1.2.1.12). Catalysed by glyceraldehyde 3-phosphate dehydrogenase (phosphorylating): BJK05_04840.
4) D-Glyceraldehyde 3-phosphate <=> Glycerone phosphate (R01015, EC 5.3.1.1). Catalysed by triosephosphate isomerase (TIM): BJK05_15410.
5) D-Glyceraldehyde 3-phosphate + Glycerone phosphate => D-Fructose 1,6-bisphosphate. D-Fructose 1,6-bisphosphate <=> Glycerone phosphate + D-Glyceraldehyde 3-phosphate (R01068, EC 4.1.2.13). Catalysed by fructose-bisphosphate aldolase, class II: BJK05_13480, BJK05_18410, BJK05_18415.
6) D-Fructose 1,6-bisphosphate => D-Fructose 6-phosphate. D-Fructose 1,6-bisphosphate + H2O <=> D-Fructose 6-phosphate + Orthophosphate (R00762, EC 3.1.3.11). Catalysed by fructose-1,6-bisphosphatase II: BJK05_15390; fructose-1,6-bisphosphatase I: BJK05_13550.
7) D-Fructose 6-phosphate + D-Glyceraldehyde 3-phosphate <=> D-Erythrose 4-phosphate + D-Xylulose 5-phosphate (R01067, EC 2.2.1.1). Catalysed by transketolase: BJK05_06685, BJK05_06690, BJK05_13495.
8) D-Erythrose 4-phosphate + Glycerone phosphate => Sedoheptulose 1,7-bisphosphate. Sedoheptulose 1,7-bisphosphate <=> Glycerone phosphate + D-Erythrose 4-phosphate (R01829, EC 4.1.2.13). Catalysed by fructose-bisphosphate aldolase, class II: BJK05_13480, BJK05_18410, BJK05_18415.
9) From the product of step 7: D-Erythrose 4-phosphate + D-Fructose 6-phosphate => Sedoheptulose 7-phosphate + D-Glyceraldehyde 3-phosphate. Sedoheptulose 7-phosphate + D-Glyceraldehyde 3-phosphate <=> D-Erythrose 4-phosphate + D-Fructose 6-phosphate (R08575, EC 2.2.1.2). Catalysed by transaldolase: BJK05_13365.
10) From the product of step 8: Sedoheptulose 1,7-bisphosphate => Sedoheptulose 7-phosphate. Reaction R01845.
11) Sedoheptulose 7-phosphate + D-Glyceraldehyde 3-phosphate <=> D-Ribose 5-phosphate + D-Xylulose 5-phosphate (R01641, EC 2.2.1.1). Catalysed by transketolase: BJK05_06685, BJK05_06690, BJK05_13495.
12) D-Ribose 5-phosphate <=> D-Ribulose 5-phosphate (R01056, EC 5.3.1.6). Catalysed by ribose 5-phosphate isomerase A: BJK05_13455.
13) From the product of step 11: D-Xylulose 5-phosphate => D-Ribulose 5-phosphate. D-Ribulose 5-phosphate <=> D-Xylulose 5-phosphate (R01529, EC 5.1.3.1). Catalysed by ribulose-phosphate 3-epimerase: BJK05_14415.
14) D-Ribulose 5-phosphate => D-Ribulose 1,5-bisphosphate. ATP + D-Ribulose 5-phosphate <=> ADP + D-Ribulose 1,5-bisphosphate (R01523, EC 2.7.1.19). Catalysed by phosphoribulokinase: BJK05_14255.

Further reactions
- Oxaloacetate => Phosphoenolpyruvate. ATP + Oxaloacetate <=> ADP + Phosphoenolpyruvate + CO2 (R00341, EC 4.1.1.49). Catalysed by phosphoenolpyruvate carboxykinase (ATP): BJK05_14495.
- (S)-Malate <=> Pyruvate + CO2. (S)-Malate + NADP+ <=> Pyruvate + CO2 + NADPH + H+ (R00216, EC 1.1.1.40). Catalysed by malate dehydrogenase (oxaloacetate-decarboxylating)(NADP+): BJK05_20750.

Modules complete in this genome
- CAM (Crassulacean acid metabolism), dark (M00168)
